Organism: Daucus carota
Source: MapMan bin assignment (PLAZA 5.0)

Genes assigned to this bin (1):
- DCAR_029951

MapMan bin: Protein homeostasis > ubiquitin-proteasome system > N-degron pathways > Pro/N-degron pathway > GID ubiquitination complex > component GID5
Identifier: 19.2.1.3.1.5
Parent bin: Protein homeostasis > ubiquitin-proteasome system > N-degron pathways > Pro/N-degron pathway > GID ubiquitination complex
